gibberellin biosynthesis I (non C-3, non C-13 hydroxylation)

Organism: Capsicum annuum
Source: CannuumCyc enzyme list, placed on PMN pathways by enzyme name (computationally predicted pathway/genome database)

Reactions in order:
1. gibberellin A12 + 2-oxoglutarate + dioxygen => gibberellin A15 (open lactone form) + succinate + CO2 (EC 1.14.11; RXN1F-162)
   enzyme: (gibberellin-12), 2-oxoglutarate:oxygen oxidoreductase, encoded by CA11g15220, CA01g06910, CA01g10440, CA00g82970, CA00g82980, CA00g85490, CA00g96530, CA00g96540, CA03g03400, CA03g03660, CA03g03670, CA03g03680, CA03g16130, CA06g06530, CA06g06540, CA06g06550
2. gibberellin A15 (open lactone form) + dioxygen + 2-oxoglutarate => gibberellin A24 + H2O + CO2 + succinate (EC 1.14.11; RXN1F-163)
   enzyme: (gibberellin-15), 2-oxoglutarate:oxygen oxidoreductase, encoded by CA11g15220, CA01g06910, CA01g10440, CA00g82970, CA00g82980, CA00g85490, CA00g96530, CA00g96540, CA03g03400, CA03g03660, CA03g03670, CA03g03680, CA03g16130, CA06g06530, CA06g06540, CA06g06550
3. gibberellin A24 + dioxygen + 2-oxoglutarate => H+ + gibberellin A9 + 2 CO2 + succinate (EC 1.14.11; RXN1F-164)
   enzyme: (gibberellin-24), 2-oxoglutarate:oxygen oxidoreductase, encoded by CA11g15220, CA12g12880, CA05g20660, CA01g06910, CA01g10440, CA02g00890, CA00g82970, CA00g82980, CA00g85490, CA00g96530, CA00g96540, CA02g23320, CA03g03400, CA03g03660, CA03g03670, CA03g03680, CA03g16130, CA06g06530, CA06g06540, CA06g06550
4. gibberellin A9 + 2-oxoglutarate + dioxygen => gibberellin A4 + succinate + CO2 (EC 1.14.11; RXN1F-165)
   no enzyme is linked to this step in the database
5. gibberellin A24 + 2-oxoglutarate + dioxygen => H+ + gibberellin A25 + CO2 + succinate (EC 1.14.11; RXN1F-99)
   no enzyme is linked to this step in the database
   follows step 2
6. gibberellin A25 + 2-oxoglutarate + dioxygen => gibberellin A13 + succinate + CO2 (EC 1.14.11; RXN-6541)
   no enzyme is linked to this step in the database
7. gibberellin A24 + 2-oxoglutarate + dioxygen => gibberellin A36 + succinate + CO2 (EC 1.14.11; RXN-6523)
   no enzyme is linked to this step in the database
   follows step 2

Genes (20): CA11g15220, CA01g06910, CA01g10440, CA00g82970, CA00g82980, CA00g85490, CA00g96530, CA00g96540, CA03g03400, CA03g03660, CA03g03670, CA03g03680, CA03g16130, CA06g06530, CA06g06540, CA06g06550, CA12g12880, CA05g20660, CA02g00890, CA02g23320

Identifier: PWY-5070
Synonyms: gibberellin biosynthesis I (late C-3 hydroxylation); gibberellin biosynthesis I (late C-13 hydroxylation)
Pathway class: Gibberellin biosynthesis
Linked pathways: gibberellin A12 -> GA12 biosynthesis
Evidence in the reference record: experimental
References: PMID 5638147, 11986764, 15075394

Summary (from the reference record of this pathway):
General Information: At the time of this review, 136 fully characterized gibberellins (starting with GA1 [PMID 5638147]) have been identified in more than a hundred vascular plant species, seven bacteria and seven fungi [PMID 11986764]. Of these gibberellins only a few have biological activity. Many of the GAs identified early in the history of the discovery of these hormones are the ones which possess the highest biological activity. These include GA1, GA3, GA4, GA5, GA6 and GA7. GA1 is the most active GA for stem elongation in Zea mays and Pisum sativum, while GA4 is the most active GA in Cucurbitaceae and in Arabidopsis thaliana. GA3 (gibberellic acid), on the other hand, has been identified in more than 40 plants and is the major GA in the fungus Gibberella fujikuroi. GA3 is used commercially to promote seed germination, stem elongation and fruit growth. In Lolium, GA5 and GA6 have been shown to enhance flowering, whilst GA1 and GA4 enhanced stem elongation [PMID 12475622]. Gibberellins are diterpenes which, in higher plants, are synthesized in the plastids from glyceraldehyde-3-phosphate and pyruvate via the isopentenyl diphosphate (IPP). They all have either 19 or 20 carbon units grouped into either four or five ring systems (see C20 skeleton and C19 skeleton, respectively). The fifth ring is a lactone ring. GAs containing a tetracyclic ent-gibberellane structure (C20 skeleton) are called C20-GAs, whereas GAs containing a pentacyclic 20-nor-ent-gibberellane structure (C19 skeleton) are called C19-GAs. C20-GAs do not usually have biological activity but can be metabolized to active C19-GAs (note that not all C19-GAs are bioactive). Gibberellins are believed to be synthesized in young tissues of the shoot and also the developing seed. It is uncertain whether young root tissues also produce gibberellins. There is also some evidence that leaves may be the source of some biosynthesis. Active gibberellins show many physiological effects, each depending on the type of gibberellin present as well as the species of plant. Some of the physiological processes stimulated by gibberellins are: i) stimulation of stem elongation by stimulating cell division and elongation, ii) stimulation of bolting/flowering in response to long days, iii) interruption of seed dormancy in plants requiring stratification or light to induce germination, iv) stimulation of enzyme production (α-amylases) in germinating cereal grains for mobilization of seed reserves, v) induction of maleness in dioecious flowers (sex expression), vi) parthenocarpic (seedless) fruit development, and vii) delay of senescence in leaves and citrus fruits. Certain commercial chemicals which are used to stunt growth do so in part because they block the synthesis of gibberellins. Some of these chemicals are phosphon D, amo-1618, cycocel, ancymidol and paclobutrazol (more inhibitors of GA biosynthesis can be found in ). During active growth, the plant will maintain giberellin homeostasis by metabolizing most gibberellins by rapid hydroxylation to inactive conjugates. Active gibberellin A3 is degraded much slower which helps to explain the symptoms observed in the disease bakanae caused by the rice pathogen Gibberella fujikuroi. This pathogen produces large amounts of GA3 which it secretes. Inactive conjugates might be stored or translocated via the phloem and xylem before their release (activation) at the proper time and in the proper tissue. This Pathways: GA12, the first true gibberellin is synthesized in plastids (see GA12 biosynthesis). It is then further oxidized in the cytosol to a wide range of gibberellins. Depending on the sequence of hydroxylation at the 3β- and 13-positions, parallel pathways branch from GA12 to the C19-GAs, the number and prevalence of these branch pathways varying from species to species. The presence of the non 3, 13-hydroxylation branch pathway (also known as late 3, 13-hydroxylation), a pathway originating from GA12 and leading to the hydroxylated C19 GA4 has been demonstrated in many species including rice, wheat and Arabidopsis thaliana [PMID 15075394, 16160850, 2236013]. Enzymes: The reactions of this pathway are catalyzed by 2-oxoglutarate-dependent dioxygenases. The first enzyme, gibberellin 20-oxidase, catalyzes the removal of C-20, thereby forming the C19-skeleton in GA4. This enzyme performs the sequential oxidation of C-20 to the alcohol and aldehyde, followed by the removal of the C atom through formation of the 4, 10-lactone ring. The alcohol intermediate (GA15) must be in its open lactone form (free alcohol) to be catalyzed by the enzyme. It is however extracted from plants in its closed δ-lactone form (gibberellin A15 (closed lactone form)) which is no longer oxidized by GA20-oxidases. Although it is not certain whether this form occurs naturally in planta or is an artifact of the extraction procedure, it is interesting to note that spinach cell-free extracts contain an enzyme able to catalyze the conversion of the δ-lactone form to its free alcohol form. Additional oxidation reactions leading to the formation of growth-active GAs such as GA4 are performed by gibberellin 3-oxidases which, depending on the species, are varyingly regiospecific.
